UDP-α-D-galacturonate biosynthesis I (from UDP-D-glucuronate)

Organism: Zea mays B73
Source: MaizeGDB_E2P2_B73 E2P2 pathway table (computationally predicted pathway/genome database)

Identifier: PWY-4861
Synonyms: UDP-galacturonic acid biosynthesis; UDP-GalA biosynthesis; UDP-D-galacturonate biosynthesis I (from UDP-D-glucuronate)
Pathway class: UDP-sugar Biosynthesis
Evidence in the reference record: computational

Summary (from the reference record of this pathway):
General Information: Galacturonate (GalA) is a major sugar residue of plant polysaccharides and a minor component of some plant arabinogalactan proteins [PMID 8727785]. GalA is also found in various cell-surface polysaccharides of different Gram-negative and Gram-positive bacteria (for review, see [PMID 15563616]). The incorporation of GalA into those polysaccharides is performed by transfer of the GalA residue from its activated nucleotide-sugar form: UDP-α-D-galacturonate (UDP-GalA). This nucleotide sugar is formed through the conversion of UDP-α-D-glucuronate (UDP-GlcA) to UDP-GalA by a nucleotide-sugar 4-epimerase. For some plants, the UDP-α-D-glucuronate biosynthesis (from myo-inositol) leading to the formation of UDP-GlcA from myo-inositol was shown to be a major source of UDP-GalA. However, myo-inositol is not always a quantitatively important source of carbon for cell wall uronide and pentose units.

Steps:
1. UDP-α-D-glucuronate => UDP-α-D-galacturonate (EC 5.1.3.6; UDP-GLUCURONATE-4-EPIMERASE-RXN)
   enzyme: UDP-glucuronate 4-epimerase, encoded by Zm00001eb010710, Zm00001eb036220, Zm00001eb252270, Zm00001eb257590, Zm00001eb278370, Zm00001eb280450, Zm00001eb287360, Zm00001eb317540, Zm00001eb374410, Zm00001eb398580, Zm00001eb438750

Genes (11): Zm00001eb010710, Zm00001eb036220, Zm00001eb252270, Zm00001eb257590, Zm00001eb278370, Zm00001eb280450, Zm00001eb287360, Zm00001eb317540, Zm00001eb374410, Zm00001eb398580, Zm00001eb438750
